Betaine biosynthesis via choline pathway in Egibacter rhizosphaerae

Class: Amine and polyamine biosynthesis. Proteins placed by automatic annotation (unreviewed entries).

Sub-pathway: betaine aldehyde from choline (cytochrome c reductase route)
Step 1 of 1: choline dehydrogenase (EC 1.1.99.1). Genes: betA (ER308_18215, A0A411YJ38)
  choline + A = betaine aldehyde + AH2 [RHEA:17433]
